Pathway: Base excision repair - Pandoraea thiooxydans
KEGG pathway ptx03410
Organism: Pandoraea thiooxydans (Prokaryotes > Bacteria > Betaproteobacteria > Pandoraea)
Genes are placed on KEGG's reference pathway by orthology. The organism may not use every step.
Class: Genetic Information Processing > Replication and repair

## Genes
* ABW99_03005: endonuclease III [K10773; EC 3.2.2.-, 4.2.99.18]
* ABW99_18700: uracil-DNA glycosylase [K03648; EC 3.2.2.27]
* ABW99_14335: A/G-specific adenine glycosylase [K03575; EC 3.2.2.31]
* ABW99_14340: DNA-formamidopyrimidine glycosylase [K10563; EC 3.2.2.23, 4.2.99.18]
* ABW99_10010: Fe-S cluster assembly protein HesB [K01247; EC 3.2.2.21]
* ABW99_10200: adenosine deaminase [K13529; EC 3.2.2.21]
* ABW99_09020: DNA-3-methyladenine glycosylase [K01246; EC 3.2.2.20]
* ABW99_05645: mismatch-specific DNA-glycosylase [K03649; EC 3.2.2.28]
* ABW99_08460: uracil-DNA glycosylase [K21929; EC 3.2.2.27]
* ABW99_09050: exodeoxyribonuclease III [K01142; EC 3.1.11.2]
* ABW99_16120: exodeoxyribonuclease III [K01142; EC 3.1.11.2]
* ABW99_10585: DNA polymerase I [K02335; EC 2.7.7.7]
* ABW99_03120: single-stranded-DNA-specific exonuclease RecJ [K07462; EC 3.1.-.-]
* ligA (ABW99_08380): DNA ligase (NAD(+)) LigA [K01972; EC 6.5.1.2]
